Glycerophospholipid metabolism in Paramagnetospirillum caucaseum

Class: Membrane lipid metabolism. Proteins placed by automatic annotation (unreviewed entries).

Member: glycerol-3-phosphate dehydrogenase [NAD(P)(+)] (EC 1.1.1.94); glycerol-3-phosphate dehydrogenase (NAD(+)) (EC 1.1.1.8). Genes: gpsA (H261_04585, M2Z9V1)
  sn-glycerol 3-phosphate + NAD(+) = dihydroxyacetone phosphate + NADH + H(+) [RHEA:11092]
  sn-glycerol 3-phosphate + NADP(+) = dihydroxyacetone phosphate + NADPH + H(+) [RHEA:11096]
